Cationic antimicrobial peptide (CAMP) resistance - Roseibium algicola
KEGG pathway lagg01503
Organism: Roseibium algicola (Prokaryotes > Bacteria > Alphaproteobacteria > Roseibium)
Derived from the reference map by orthology, which does not show that the pathway is active here.
Class: Human Diseases > Drug resistance: antimicrobial

Cationic antimicrobial peptides (CAMPs) play an important role in host defense against microbial infection and are key components of the innate immune response. These are found among all classes of life ranging from prokaryotes to humans. In addition to the natural peptides, thousands of synthetic variants have been produced. CAMPs weaken the integrity of the bacterial inner and outer membranes and subsequently kill bacterial cells. On the other hand, bacteria have developed a number of mechanisms against CAMPs. These resistance mechanisms include decreased affinity to CAMPs by substitution of anionic cell surface constituents with cationic molecules; biosynthesis and crosslinking of cell envelope components; external trapping mechanisms that bind or neutralize the CAMPs by direct secretion of proteins, or the release of CAMPs binding molecules from the host cell surface; membrane efflux pumps; and production of peptidases.

## Interactions and regulation (reference wiring, genes placed by orthology)
- B0E33_03470 [acrA] group (B0E33_03470 [acrA], B0E33_09370 [acrA], B0E33_14975 [acrA], B0E33_15325 [acrA], B0E33_26095 [acrA]) binds B0E33_03465 [acrB] group (B0E33_03465 [acrB], B0E33_09365 [acrB], B0E33_14980 [acrB], B0E33_15320 [acrB], B0E33_26100 [acrB]).
- The complex of B0E33_03470 [acrA] group + B0E33_03465 [acrB] group binds B0E33_16840 [tolC]/B0E33_27150 [tolC].
- B0E33_25700 [lpxA] activates KDO2-lipid A.

## Genes
- B0E33_25335: N-acetylmuramoyl-L-alanine amidase [K01448; EC 3.5.1.28]
- B0E33_23905: L,D-transpeptidase [K19236]
- B0E33_24070: L,D-transpeptidase [K19236]
- B0E33_28085: L,D-transpeptidase [K19236]
- B0E33_30715: hypothetical protein [K19236]
- B0E33_03040: serine protease [K04771; EC 3.4.21.107]
- B0E33_21415: serine protease [K04771; EC 3.4.21.107]
- B0E33_03470: efflux transporter periplasmic adaptor subunit [K03585]
- B0E33_09370: hypothetical protein [K03585]
- B0E33_14975: efflux transporter periplasmic adaptor subunit [K03585]
- B0E33_15325: efflux transporter periplasmic adaptor subunit [K03585]
- B0E33_26095: MexE family multidrug efflux RND transporter periplasmic adaptor subunit [K03585]
- B0E33_03465: multidrug transporter AcrB [K18138]
- B0E33_09365: multidrug efflux RND transporter permease subunit [K18138]
- B0E33_14980: multidrug transporter AcrB [K18138]
- B0E33_15320: hydrophobe/amphiphile efflux-1 family RND transporter [K18138]
- B0E33_26100: RND transporter [K18138]
- B0E33_16840: type I secretion protein TolC [K12340]
- B0E33_27150: type I secretion protein TolC [K12340]
- B0E33_25700: acyl-[acyl-carrier-protein]--UDP-N-acetylglucosamine O-acyltransferase [K00677; EC 2.3.1.129]
